# Ank1
Organism: Rattus norvegicus (translated from human by orthology)
Evidence: text mining, prediction, high-throughput screens or automatic expansion of pathway diagrams; not curated as such by hand
Identifier: A0A8I5ZJ94

Text-mined or predicted regulation:
- A6JJR8 acts on Ank1 [NetworKIN; PMID 17570479]
- Cdk1 (Cyclin-dependent kinase 1) acts on Ank1 [NetworKIN; PMID 17570479]
- Cdk2 acts on Ank1 [NetworKIN; PMID 17570479]
- Gsk3b acts on Ank1 [NetworKIN; PMID 17570479]
- Tbp induces transcription of Ank1 [ENCODE-distal, ExTRI; PMID 20479128]
- Transcription factors without a cited paper, each regulates transcription of Ank1: A0A0G2K331, A0A8I6AE94, A0A8I6AMA1, A0A8I6GBK7, A6HC66, A6HJ62, A6HL66, A6HTZ6, A6I0N3, Arnt, Atf7, Bcl11a, Bcl6, Clock, E2f6, Ets1, Fli1, Fosl1, Foxk2, Foxp2, Hinfp, Kdm5b, Maff, Mafg, Mbd2, Meis1, Mynn, Neurod1, Nfkb2, Nr2f1, Nrif1, Q6MG87, Rela, Relb, Satb1, Smad1, Tcf3, Terf2, Thap1, Zeb2, Zfp1007l1, Zfp273l-ps1, Zfp644, Znf24 [ReMap, DoRothEA confidence D]; A0A8I5ZMQ8, Foxa1, Gata2, Hnf4a, Prdm14, Runx1, Spi1, Tfap2c, Tp53 [PAZAR, DoRothEA confidence D]; A6IBW0, Zbtb7a [ENCODE-proximal]; A6ILF7, Ep300, Nrf1, Rad21, Usf2 [ENCODE-distal]; Ascl1, Snai2 [JASPAR, ReMap, DoRothEA confidence C]; B0BMU5 [ENCODE-distal, JASPAR, ReMap, DoRothEA confidence C]; Ebf1 [HOCOMOCO, JASPAR, ReMap, DoRothEA confidence C]; Esr1 [ARACNe-GTEx, PAZAR, DoRothEA confidence D]; Fos [HOCOMOCO, PAZAR, ReMap, DoRothEA confidence B]; Gata1 [ARACNe-GTEx, ENCODE-proximal, ReMap, DoRothEA confidence C]; Jun, Jund [HOCOMOCO, ReMap, DoRothEA confidence C]; Klf1 [ARACNe-GTEx, ReMap, DoRothEA confidence C]; Max, Tcf12 [ENCODE-distal, ReMap, DoRothEA confidence D]; Tal1 [ENCODE-proximal, ReMap, DoRothEA confidence D]